Pathway: Alanine, aspartate and glutamate metabolism - Fructilactobacillus myrtifloralis
KEGG pathway fmt00250
Organism: Fructilactobacillus myrtifloralis (Prokaryotes > Bacteria > Bacilli > Fructilactobacillus)
The steps and any description are KEGG's general ones. This genome's genes are matched to them by orthology.
Only part of this genome's gene assignments is listed here.
Class: Metabolism > Amino acid metabolism

[Reactions]
- L-Glutamate => L-Glutamine. ATP + L-Glutamate + Ammonia <=> ADP + Orthophosphate + L-Glutamine (R00253, EC 6.3.1.2). Catalysed by glutamine synthetase: glnA (M3M35_06255).
- L-Glutamine => D-Glucosamine 6-phosphate. L-Glutamine + D-Fructose 6-phosphate <=> L-Glutamate + D-Glucosamine 6-phosphate (R00768, EC 2.6.1.16). Catalysed by glutamine---fructose-6-phosphate transaminase (isomerizing): glmS (M3M35_06760).
- L-Aspartate <=> L-Asparagine. ATP + L-Aspartate + L-Glutamine + H2O <=> AMP + Diphosphate + L-Asparagine + L-Glutamate (R00578, EC 6.3.5.4). Catalysed by asparagine synthase (glutamine-hydrolysing): asnB (M3M35_03500).
- N6-(1,2-Dicarboxyethyl)-AMP => Fumarate. N6-(1,2-Dicarboxyethyl)-AMP <=> Fumarate + AMP (R01083, EC 4.3.2.2). Catalysed by adenylosuccinate lyase: purB (M3M35_05550).
- N-(L-Arginino)succinate => Fumarate. N-(L-Arginino)succinate <=> Fumarate + L-Arginine (R01086, EC 4.3.2.1). Catalysed by argininosuccinate lyase: argH (M3M35_01390).
